Organism: Enterococcus hirae ATCC 9790. Proteins placed by automatic annotation (unreviewed entries).

Sub-pathway: (R)-pantoate from 3-methyl-2-oxobutanoate
Step 2 of 2: 2-dehydropantoate 2-reductase (EC 1.1.1.169). Genes: EHR_06495 (I6SCB0)
  (R)-pantoate + NADP(+) = 2-dehydropantoate + NADPH + H(+) [RHEA:16233]

Pathway: (R)-pantothenate biosynthesis (cofactor biosynthesis) in Enterococcus hirae ATCC 9790.
